Organism: Salipiger abyssi. Proteins placed by automatic annotation (unreviewed entries).

Sub-pathway: 2-hydroxy-3-oxobutyl phosphate from D-ribulose 5-phosphate
Step 1 of 1: 3,4-dihydroxy-2-butanone-4-phosphate synthase (EC 4.1.99.12). Genes: ribB (Ga0080574_TMP969, A0A1P8UPH9)
  D-ribulose 5-phosphate = (2S)-2-hydroxy-3-oxobutyl phosphate + formate + H(+) [RHEA:18457]

Sub-pathway: 5-amino-6-(D-ribitylamino)uracil from GTP
Step 1 of 4: GTP cyclohydrolase II (EC 3.5.4.25). Genes: ribA (Ga0080574_TMP3090, A0A1P8UVJ5)
  GTP + 4 H2O = 2,5-diamino-6-hydroxy-4-(5-phosphoribosylamino)-pyrimidine + formate + 2 phosphate + 3 H(+) [RHEA:23704]
Step 2 of 4: diaminohydroxyphosphoribosylaminopyrimidine deaminase (EC 3.5.4.26); 5-amino-6-(5-phosphoribosylamino)uracil reductase (EC 1.1.1.193). Genes: Ga0080574_TMP3227 (A0A1P8UVY2)
  2,5-diamino-6-hydroxy-4-(5-phosphoribosylamino)-pyrimidine + H2O + H(+) = 5-amino-6-(5-phospho-D-ribosylamino)uracil + NH4(+) [RHEA:21868]
  5-amino-6-(5-phospho-D-ribitylamino)uracil + NADP(+) = 5-amino-6-(5-phospho-D-ribosylamino)uracil + NADPH + H(+) [RHEA:17845]

Sub-pathway: riboflavin from 2-hydroxy-3-oxobutyl phosphate and 5-amino-6-(D-ribitylamino)uracil
Step 1 of 2: 6,7-dimethyl-8-ribityllumazine synthase (EC 2.5.1.78). Genes: ribH (Ga0080574_TMP970, A0A1P8UPH4)
  (2S)-2-hydroxy-3-oxobutyl phosphate + 5-amino-6-(D-ribitylamino)uracil = 6,7-dimethyl-8-(1-D-ribityl)lumazine + phosphate + 2 H2O + H(+) [RHEA:26152]

Pathway: riboflavin biosynthesis (cofactor biosynthesis) in Salipiger abyssi.
